Organism: Candidatus Nanohaloarchaeota archaeon SVXNc, genome GCA_029207735.1 (Other_Archaea); 1 of 12 orthologous groups of one pathway present.

- ThiF, Molybdopterin biosynthesis adenylyltransferase (COG0476; EC 2.7.7.80): SVXNc_0838 (WEL19845.1, 312 aa)
Not found in this genome: ModA (COG0725), ModB (COG4149), ModC (COG4148), MoaA (COG2896), MoaC (COG0315), MoaE (COG0314), MoaD (COG1977), MobA (COG0746), MobB (COG1763), MoeA (COG0303), MoaB (COG0521)

Pathway or system: Molybdopterin biosynthesis.
